Vitamins and Cofactor Biosynthesis in Vibrio natriegens NBRC 15636 = ATCC 14048 = DSM 759
Subsystem of modelBCMVA (27410/27410-2020-group-project-group-7_vibrio-natriegens), a genome-scale metabolic model of Vibrio natriegens NBRC 15636 = ATCC 14048 = DSM 759. It holds 4 reactions and 2 genes.
The model file names no subsystems; reactions are grouped by the subsystem or pathway that their identifiers have in BiGG, VMH, KEGG or MetaCyc, so a group may be only a fragment of its pathway.

reaction | equation | compartment | EC | gene rule | PMID
ACPS: Acyl Carrier Protein Synthase | CoA + H2O => 2 H+ + Pantetheine 4'-phosphate + Adenosine 3',5'-bisphosphate | cytosol | 3.6.1.- | WP_020335522.1 | -
HMPK2: Hydroxymethylpyrimidine kinase (CTP) | 4-Amino-5-hydroxymethyl-2-methylpyrimidine + CTP => 4-Amino-2-methyl-5-phosphomethylpyrimidine + CDP + H+ | cytosol | - | WP_020335114.1 | -
HMPK3: Hydroxymethylpyrimidine kinase (UTP) | 4-Amino-5-hydroxymethyl-2-methylpyrimidine + UTP => 4-Amino-2-methyl-5-phosphomethylpyrimidine + H+ + UDP | cytosol | - | WP_020335114.1 | -
HMPK4: Hydroxymethylpyrimidine kinase (GTP) | 4-Amino-5-hydroxymethyl-2-methylpyrimidine + GTP => 4-Amino-2-methyl-5-phosphomethylpyrimidine + GDP + H+ | cytosol | - | WP_020335114.1 | -

Genes: WP_020335522.1, WP_020335114.1